# Zpz_sc00060.1.g00440.1.sm.mk targets (part 5 of 5)

Organism: Zoysia pacifica
Source: PlantRegMap
Method: promoter motif matches that lie in conserved elements or pass the FunTFBS conservation filter

Targets with a motif in a conserved element, continued:
Zpz_sc00633.1.g00200.1.am.mk, Zpz_sc00397.1.g00200.1.sm.mkhc, Zpz_sc01537.1.g00030.1.sm.mkhc, Zpz_sc02235.1.g00030.1.sm.mkhc, Zpz_sc01459.1.g00010.1.sm.mkhc, Zpz_sc00606.1.g00270.1.sm.mk, Zpz_sc00220.1.g00340.1.am.mk, Zpz_sc01885.1.g00140.1.sm.mkhc, Zpz_sc00842.1.g00060.1.am.mkhc, Zpz_sc01299.1.g00170.1.sm.mk, Zpz_sc01394.1.g00060.1.sm.mk, Zpz_sc02864.1.g00080.1.am.mkhc, Zpz_sc03413.1.g00010.1.sm.mk, Zpz_sc01573.1.g00070.1.sm.mkhc, Zpz_sc02102.1.g00070.1.sm.mkhc, Zpz_sc00865.1.g00100.1.sm.mkhc, Zpz_sc00441.1.g00140.1.sm.mk, Zpz_sc00087.1.g00230.1.sm.mk, Zpz_sc00400.1.g00080.1.sm.mkhc, Zpz_sc00254.1.g00170.1.sm.mkhc, Zpz_sc01455.1.g00100.1.am.mk, Zpz_sc00228.1.g00170.1.am.mk, Zpz_sc00821.1.g00060.1.am.mkhc, Zpz_sc00001.1.g00200.1.am.mk, Zpz_sc00779.1.g00100.1.sm.mkhc,
Zpz_sc00522.1.g00340.1.sm.mk, Zpz_sc00841.1.g00240.1.sm.mkhc, Zpz_sc01322.1.g00190.1.am.mkhc, Zpz_sc00435.1.g00310.1.am.mkhc, Zpz_sc02009.1.g00040.1.am.mk, Zpz_sc00735.1.g00230.1.sm.mkhc, Zpz_sc02108.1.g00030.1.am.mk, Zpz_sc00526.1.g00240.1.am.mk, Zpz_sc00048.1.g00720.1.am.mk, Zpz_sc02349.1.g00140.1.sm.mk, Zpz_sc00557.1.g00220.1.am.mk, Zpz_sc00181.1.g00350.1.sm.mk, Zpz_sc03935.1.g00030.1.sm.mk, Zpz_sc04189.1.g00030.1.am.mkhc, Zpz_sc00579.1.g00040.1.sm.mk, Zpz_sc00007.1.g00380.1.am.mk, Zpz_sc00382.1.g00080.1.sm.mkhc, Zpz_sc02168.1.g00090.1.sm.mkhc, Zpz_sc02361.1.g00060.1.am.mkhc, Zpz_sc02012.1.g00070.1.sm.mkhc, Zpz_sc02761.1.g00010.1.am.mk, Zpz_sc03054.1.g00060.1.am.mk, Zpz_sc00588.1.g00160.1.sm.mkhc, Zpz_sc00146.1.g00560.1.sm.mk, Zpz_sc00017.1.g00440.1.am.mkhc,
Zpz_sc00421.1.g00100.1.am.mkhc, Zpz_sc00054.1.g00060.1.sm.mkhc, Zpz_sc00765.1.g00170.1.sm.mkhc, Zpz_sc02090.1.g00030.1.sm.mkhc, Zpz_sc01711.1.g00090.1.am.mk, Zpz_sc02865.1.g00070.1.am.mk, Zpz_sc00121.1.g00530.1.am.mkhc, Zpz_sc02235.1.g00120.1.sm.mkhc, Zpz_sc02840.1.g00030.1.am.mk, Zpz_sc01516.1.g00240.1.sm.mk, Zpz_sc02495.1.g00030.1.sm.mkhc, Zpz_sc02007.1.g00040.1.sm.mkhc, Zpz_sc00553.1.g00130.1.am.mk, Zpz_sc00007.1.g01500.1.sm.mkhc, Zpz_sc01783.1.g00090.1.sm.mk, Zpz_sc01218.1.g00070.1.sm.mk, Zpz_sc00887.1.g00160.1.sm.mkhc, Zpz_sc00089.1.g00080.1.sm.mkhc, Zpz_sc00481.1.g00240.1.am.mk, Zpz_sc00286.1.g00390.1.sm.mk, Zpz_sc03573.1.g00070.1.sm.mkhc, Zpz_sc00039.1.g00850.1.am.mk, Zpz_sc01431.1.g00120.1.sm.mkhc, Zpz_sc02454.1.g00080.1.sm.mkhc, Zpz_sc00301.1.g00330.1.sm.mkhc,
Zpz_sc00425.1.g00230.1.sm.mkhc, Zpz_sc00029.1.g00620.1.sm.mkhc, Zpz_sc01476.1.g00060.1.sm.mk, Zpz_sc01385.1.g00080.1.am.mk, Zpz_sc02932.1.g00050.1.sm.mkhc, Zpz_sc00393.1.g00040.1.sm.mkhc, Zpz_sc03498.1.g00020.1.am.mk, Zpz_sc01360.1.g00050.1.am.mkhc, Zpz_sc02856.1.g00010.1.am.mk, Zpz_sc01122.1.g00110.1.sm.mkhc, Zpz_sc00209.1.g00220.1.am.mkhc, Zpz_sc00374.1.g00310.1.sm.mkhc, Zpz_sc02562.1.g00060.1.sm.mk, Zpz_sc00482.1.g00040.1.sm.mkhc, Zpz_sc00878.1.g00030.1.sm.mkhc, Zpz_sc00166.1.g00020.1.sm.mk, Zpz_sc00046.1.g01020.1.sm.mk, Zpz_sc00187.1.g00390.1.sm.mkhc, Zpz_sc01440.1.g00030.1.sm.mk, Zpz_sc02278.1.g00030.1.am.mkhc, Zpz_sc00644.1.g00150.1.sm.mk, Zpz_sc00214.1.g00150.1.sm.mkhc, Zpz_sc00194.1.g00400.1.sm.mk, Zpz_sc01198.1.g00180.1.sm.mk, Zpz_sc00017.1.g00220.1.sm.mk,
Zpz_sc03601.1.g00060.1.sm.mk, Zpz_sc01218.1.g00120.1.am.mkhc, Zpz_sc05182.1.g00020.1.am.mk, Zpz_sc00361.1.g00360.1.sm.mk, Zpz_sc02329.1.g00030.1.am.mk, Zpz_sc02412.1.g00010.1.am.mk, Zpz_sc00414.1.g00180.1.sm.mkhc, Zpz_sc02812.1.g00070.1.sm.mkhc, Zpz_sc04299.1.g00040.1.sm.mkhc, Zpz_sc00843.1.g00160.1.am.mk, Zpz_sc00461.1.g00120.1.am.mk, Zpz_sc00381.1.g00180.1.sm.mkhc, Zpz_sc00288.1.g00340.1.am.mk, Zpz_sc04806.1.g00020.1.am.mkhc, Zpz_sc00030.1.g00130.1.am.mk, Zpz_sc00108.1.g00160.1.am.mk, Zpz_sc00092.1.g00170.1.am.mk, Zpz_sc00090.1.g00690.1.am.mk, Zpz_sc00164.1.g00240.1.am.mkhc, Zpz_sc01002.1.g00120.1.sm.mkhc, Zpz_sc00784.1.g00130.1.sm.mkhc, Zpz_sc00137.1.g00400.1.sm.mkhc, Zpz_sc02144.1.g00150.1.am.mk, Zpz_sc00096.1.g00590.1.am.mkhc, Zpz_sc01220.1.g00150.1.am.mk,
Zpz_sc00580.1.g00280.1.sm.mk, Zpz_sc02633.1.g00090.1.am.mkhc, Zpz_sc02509.1.g00130.1.am.mk, Zpz_sc01559.1.g00120.1.sm.mk, Zpz_sc02561.1.g00030.1.sm.mkhc, Zpz_sc00020.1.g00190.1.am.mk, Zpz_sc01013.1.g00120.1.sm.mkhc, Zpz_sc02312.1.g00100.1.am.mk, Zpz_sc01008.1.g00100.1.am.mk, Zpz_sc00868.1.g00140.1.sm.mkhc, Zpz_sc01294.1.g00040.1.sm.mkhc, Zpz_sc00371.1.g00090.1.sm.mkhc, Zpz_sc01014.1.g00050.1.sm.mkhc, Zpz_sc00966.1.g00150.1.sm.mkhc, Zpz_sc00318.1.g00170.1.sm.mkhc, Zpz_sc00286.1.g00180.1.sm.mkhc, Zpz_sc00856.1.g00310.1.sm.mk, Zpz_sc04897.1.g00040.1.am.mk, Zpz_sc00035.1.g00430.1.sm.mkhc, Zpz_sc01689.1.g00140.1.am.mkhc, Zpz_sc02761.1.g00030.1.sm.mkhc, Zpz_sc01222.1.g00190.1.sm.mkhc, Zpz_sc00341.1.g00070.1.sm.mkhc, Zpz_sc00239.1.g00190.1.sm.mkhc, Zpz_sc00351.1.g00150.1.sm.mk,
Zpz_sc00167.1.g00120.1.sm.mkhc, Zpz_sc00637.1.g00110.1.sm.mk, Zpz_sc01411.1.g00230.1.am.mk, Zpz_sc00220.1.g00030.1.sm.mkhc, Zpz_sc04088.1.g00050.1.sm.mkhc, Zpz_sc00735.1.g00110.1.sm.mk, Zpz_sc00109.1.g00530.1.sm.mkhc, Zpz_sc05012.1.g00020.1.am.mk, Zpz_sc00238.1.g00260.1.am.mk, Zpz_sc00595.1.g00330.1.sm.mk, Zpz_sc01591.1.g00130.1.sm.mkhc, Zpz_sc01092.1.g00170.1.am.mk, Zpz_sc01970.1.g00030.1.am.mkhc, Zpz_sc00245.1.g00190.1.sm.mkhc, Zpz_sc00533.1.g00290.1.am.mk, Zpz_sc03199.1.g00030.1.sm.mkhc, Zpz_sc00835.1.g00270.1.am.mk, Zpz_sc00461.1.g00370.1.sm.mk, Zpz_sc00557.1.g00090.1.am.mk, Zpz_sc01379.1.g00080.1.sm.mkhc, Zpz_sc03282.1.g00050.1.am.mk, Zpz_sc01151.1.g00050.1.sm.mk, Zpz_sc01292.1.g00200.1.sm.mk, Zpz_sc00894.1.g00120.1.am.mkhc, Zpz_sc01852.1.g00060.1.sm.mk,
Zpz_sc00446.1.g00120.1.am.mk, Zpz_sc00066.1.g00010.1.sm.mk, Zpz_sc02373.1.g00030.1.sm.mkhc, Zpz_sc00276.1.g00280.1.am.mk, Zpz_sc00155.1.g00350.1.am.mk, Zpz_sc01526.1.g00100.1.sm.mk, Zpz_sc00121.1.g00340.1.sm.mk, Zpz_sc02400.1.g00140.1.am.mk, Zpz_sc03049.1.g00060.1.am.mkhc, Zpz_sc00382.1.g00430.1.am.mk, Zpz_sc02218.1.g00100.1.sm.mkhc, Zpz_sc00148.1.g00120.1.sm.mkhc, Zpz_sc00274.1.g00260.1.am.mkhc, Zpz_sc01304.1.g00010.1.am.mk, Zpz_sc02890.1.g00060.1.sm.mkhc, Zpz_sc00004.1.g01320.1.am.mk, Zpz_sc02826.1.g00020.1.sm.mkhc, Zpz_sc01148.1.g00140.1.sm.mk, Zpz_sc03823.1.g00060.1.sm.mk, Zpz_sc01112.1.g00090.1.sm.mkhc, Zpz_sc00652.1.g00310.1.sm.mkhc, Zpz_sc00564.1.g00170.1.es.mkhc, Zpz_sc01194.1.g00010.1.sm.mkhc, Zpz_sc00030.1.g00440.1.am.mk, Zpz_sc02189.1.g00070.1.sm.mkhc,
Zpz_sc00592.1.g00140.1.am.mk, Zpz_sc02069.1.g00140.1.am.mkhc, Zpz_sc00242.1.g00200.1.sm.mkhc, Zpz_sc00232.1.g00480.1.sm.mkhc, Zpz_sc01844.1.g00060.1.sm.mk, Zpz_sc01258.1.g00170.1.sm.mkhc, Zpz_sc01069.1.g00130.1.am.mk, Zpz_sc00192.1.g00040.1.am.mk, Zpz_sc01916.1.g00090.1.sm.mk, Zpz_sc01901.1.g00160.1.am.mk, Zpz_sc00048.1.g00630.1.sm.mk, Zpz_sc00235.1.g00420.1.am.mk, Zpz_sc01531.1.g00140.1.sm.mkhc, Zpz_sc00012.1.g00760.1.am.mk, Zpz_sc00399.1.g00090.1.am.mkhc, Zpz_sc00146.1.g00530.1.sm.mkhc, Zpz_sc00363.1.g00400.1.am.mkhc, Zpz_sc02916.1.g00010.1.sm.mk, Zpz_sc00227.1.g00450.1.am.mk, Zpz_sc00861.1.g00230.1.am.mkhc, Zpz_sc00483.1.g00150.1.sm.mk, Zpz_sc01160.1.g00210.1.am.mk, Zpz_sc05075.1.g00010.1.am.mk, Zpz_sc02070.1.g00050.1.sm.mkhc, Zpz_sc00341.1.g00380.1.am.mkhc,
Zpz_sc01502.1.g00050.1.am.mkhc, Zpz_sc00020.1.g00640.1.sm.mkhc, Zpz_sc00563.1.g00180.1.sm.mkhc, Zpz_sc00831.1.g00260.1.sm.mkhc, Zpz_sc00015.1.g00280.1.am.mkhc, Zpz_sc00635.1.g00050.1.am.mk, Zpz_sc00315.1.g00020.1.sm.mkhc, Zpz_sc02108.1.g00020.1.sm.mkhc, Zpz_sc01682.1.g00080.1.sm.mk, Zpz_sc00003.1.g01200.1.sm.mkhc, Zpz_sc00665.1.g00080.1.am.mkhc, Zpz_sc02588.1.g00040.1.sm.mk, Zpz_sc00565.1.g00200.1.am.mk, Zpz_sc01801.1.g00040.1.sm.mkhc, Zpz_sc01314.1.g00140.1.am.mk, Zpz_sc01531.1.g00030.1.am.mk, Zpz_sc02560.1.g00040.1.sm.mkhc, Zpz_sc01477.1.g00040.1.sm.mkhc, Zpz_sc00365.1.g00120.1.sm.mk, Zpz_sc00416.1.g00110.1.sm.mk, Zpz_sc00483.1.g00240.1.sm.mkhc, Zpz_sc00017.1.g00730.1.sm.mk, Zpz_sc01124.1.g00060.1.sm.mk, Zpz_sc02525.1.g00060.1.sm.mkhc, Zpz_sc00418.1.g00150.1.sm.mkhc,
Zpz_sc00268.1.g00200.1.sm.mk, Zpz_sc00234.1.g00150.1.sm.mkhc, Zpz_sc00013.1.g00610.1.sm.mk, Zpz_sc02075.1.g00180.1.sm.mk, Zpz_sc01280.1.g00120.1.sm.mkhc, Zpz_sc00062.1.g00560.1.am.mkhc, Zpz_sc00591.1.g00180.1.sm.mk, Zpz_sc01740.1.g00110.1.sm.mk, Zpz_sc03215.1.g00020.1.am.mk, Zpz_sc00361.1.g00080.1.sm.mkhc, Zpz_sc00238.1.g00100.1.sm.mk, Zpz_sc01311.1.g00090.1.am.mk, Zpz_sc00849.1.g00020.1.sm.mkhc, Zpz_sc00595.1.g00320.1.am.mk, Zpz_sc04175.1.g00020.1.sm.mkhc, Zpz_sc00763.1.g00100.1.sm.mkhc, Zpz_sc00062.1.g00520.1.sm.mkhc, Zpz_sc00187.1.g00470.1.am.mkhc, Zpz_sc00315.1.g00270.1.sm.mkhc, Zpz_sc00186.1.g00220.1.am.mk, Zpz_sc01045.1.g00040.1.am.mk, Zpz_sc02124.1.g00120.1.am.mkhc, Zpz_sc00607.1.g00120.1.sm.mkhc, Zpz_sc00208.1.g00120.1.sm.mkhc, Zpz_sc03946.1.g00090.1.am.mk,
Zpz_sc00168.1.g00680.1.am.mk, Zpz_sc00278.1.g00340.1.am.mk, Zpz_sc01369.1.g00170.1.sm.mkhc, Zpz_sc01451.1.g00020.1.sm.mk, Zpz_sc04359.1.g00030.1.am.mk, Zpz_sc00277.1.g00420.1.sm.mk, Zpz_sc00861.1.g00260.1.am.mk, Zpz_sc00650.1.g00230.1.sm.mkhc, Zpz_sc00365.1.g00260.1.sm.mk, Zpz_sc00798.1.g00140.1.am.mk, Zpz_sc01221.1.g00170.1.am.mk, Zpz_sc01239.1.g00070.1.am.mkhc, Zpz_sc00931.1.g00100.1.sm.mkhc, Zpz_sc02044.1.g00110.1.sm.mk, Zpz_sc01871.1.g00140.1.am.mk, Zpz_sc01278.1.g00170.1.sm.mk, Zpz_sc03185.1.g00030.1.sm.mkhc, Zpz_sc00196.1.g00360.1.sm.mk, Zpz_sc00907.1.g00110.1.sm.mkhc, Zpz_sc00794.1.g00220.1.sm.mkhc, Zpz_sc01681.1.g00120.1.sm.mkhc, Zpz_sc00897.1.g00200.1.sm.mkhc, Zpz_sc04474.1.g00020.1.sm.mkhc, Zpz_sc01264.1.g00070.1.am.mk, Zpz_sc00306.1.g00110.1.sm.mk,
Zpz_sc00097.1.g00290.1.sm.mkhc, Zpz_sc00838.1.g00240.1.am.mk, Zpz_sc00130.1.g00250.1.sm.mkhc, Zpz_sc00588.1.g00370.1.sm.mkhc, Zpz_sc00189.1.g00220.1.sm.mkhc, Zpz_sc01591.1.g00150.1.sm.mkhc, Zpz_sc01297.1.g00190.1.sm.mk, Zpz_sc01107.1.g00040.1.sm.mkhc, Zpz_sc00661.1.g00190.1.sm.mkhc, Zpz_sc01245.1.g00230.1.sm.mkhc, Zpz_sc00499.1.g00260.1.am.mk, Zpz_sc03854.1.g00060.1.sm.mkhc, Zpz_sc00030.1.g00250.1.sm.mkhc, Zpz_sc00906.1.g00060.1.am.mk, Zpz_sc00243.1.g00170.1.am.mkhc, Zpz_sc00235.1.g00430.1.sm.mk, Zpz_sc01248.1.g00120.1.sm.mk, Zpz_sc00668.1.g00090.1.sm.mkhc, Zpz_sc01662.1.g00140.1.am.mk, Zpz_sc01221.1.g00190.1.am.mk, Zpz_sc03640.1.g00060.1.sm.mkhc, Zpz_sc02735.1.g00050.1.am.mkhc, Zpz_sc01384.1.g00130.1.sm.mk, Zpz_sc00670.1.g00050.1.sm.mkhc, Zpz_sc03727.1.g00040.1.am.mk,
Zpz_sc01405.1.g00150.1.am.mkhc, Zpz_sc00115.1.g00180.1.am.mk, Zpz_sc03355.1.g00030.1.sm.mkhc, Zpz_sc00055.1.g00750.1.am.mk, Zpz_sc00002.1.g00140.1.sm.mk, Zpz_sc00007.1.g01680.1.sm.mkhc, Zpz_sc00515.1.g00120.1.sm.mkhc, Zpz_sc02148.1.g00070.1.sm.mkhc, Zpz_sc00694.1.g00110.1.sm.mkhc, Zpz_sc00371.1.g00140.1.sm.mkhc, Zpz_sc03262.1.g00070.1.sm.mk, Zpz_sc01270.1.g00070.1.sm.mk, Zpz_sc02409.1.g00060.1.am.mk, Zpz_sc01201.1.g00030.1.sm.mkhc, Zpz_sc00366.1.g00330.1.sm.mkhc, Zpz_sc01092.1.g00070.1.sm.mk, Zpz_sc04050.1.g00050.1.sm.mkhc, Zpz_sc01068.1.g00130.1.am.mk, Zpz_sc01700.1.g00070.1.sm.mk, Zpz_sc01559.1.g00010.1.am.mk, Zpz_sc00569.1.g00090.1.am.mk, Zpz_sc01879.1.g00130.1.sm.mk, Zpz_sc00269.1.g00140.1.sm.mkhc, Zpz_sc01842.1.g00060.1.am.mkhc, Zpz_sc01203.1.g00100.1.sm.mkhc,
Zpz_sc02227.1.g00120.1.am.mk, Zpz_sc00496.1.g00190.1.am.mk, Zpz_sc00421.1.g00390.1.sm.mkhc, Zpz_sc02496.1.g00090.1.am.mk, Zpz_sc02676.1.g00060.1.am.mkhc, Zpz_sc02416.1.g00020.1.sm.mkhc, Zpz_sc00157.1.g00560.1.sm.mkhc, Zpz_sc01596.1.g00180.1.am.mk, Zpz_sc00476.1.g00280.1.am.mkhc, Zpz_sc00403.1.g00100.1.sm.mk, Zpz_sc00115.1.g00070.1.sm.mk, Zpz_sc01676.1.g00120.1.sm.mkhc, Zpz_sc00304.1.g00120.1.sm.mkhc, Zpz_sc00868.1.g00210.1.sm.mkhc, Zpz_sc00142.1.g00190.1.am.mk, Zpz_sc00115.1.g00410.1.sm.mk, Zpz_sc04949.1.g00010.1.am.mk, Zpz_sc00086.1.g00070.1.sm.mk, Zpz_sc00912.1.g00240.1.sm.mkhc, Zpz_sc02392.1.g00060.1.am.mk, Zpz_sc04271.1.g00030.1.sm.mk, Zpz_sc01068.1.g00140.1.sm.mkhc, Zpz_sc00209.1.g00190.1.am.mk, Zpz_sc00346.1.g00400.1.sm.mk, Zpz_sc00593.1.g00110.1.am.mk,
Zpz_sc00730.1.g00090.1.am.mkhc, Zpz_sc01893.1.g00140.1.am.mk, Zpz_sc00363.1.g00060.1.sm.mkhc, Zpz_sc01547.1.g00030.1.am.mkhc, Zpz_sc00316.1.g00170.1.sm.mkhc, Zpz_sc01861.1.g00130.1.am.mk, Zpz_sc01369.1.g00090.1.sm.mk, Zpz_sc00495.1.g00210.1.am.mk, Zpz_sc02148.1.g00060.1.am.mk, Zpz_sc03048.1.g00030.1.am.mk, Zpz_sc00121.1.g00410.1.sm.mkhc, Zpz_sc01329.1.g00090.1.sm.mk, Zpz_sc00665.1.g00190.1.sm.mk, Zpz_sc01952.1.g00070.1.sm.mkhc, Zpz_sc00292.1.g00350.1.sm.mk, Zpz_sc03455.1.g00080.1.am.mk, Zpz_sc00020.1.g00590.1.am.mk, Zpz_sc00079.1.g00160.1.sm.mkhc, Zpz_sc00598.1.g00260.1.sm.mk, Zpz_sc00644.1.g00130.1.am.mkhc, Zpz_sc00200.1.g00070.1.sm.mkhc, Zpz_sc00210.1.g00150.1.am.mk, Zpz_sc01080.1.g00240.1.am.mkhc, Zpz_sc01333.1.g00110.1.sm.mkhc, Zpz_sc01070.1.g00140.1.sm.mk,
Zpz_sc02228.1.g00040.1.sm.mkhc, Zpz_sc00897.1.g00210.1.sm.mkhc, Zpz_sc00779.1.g00090.1.am.mkhc, Zpz_sc02905.1.g00040.1.sm.mk, Zpz_sc00253.1.g00470.1.am.mk, Zpz_sc00310.1.g00250.1.am.mk, Zpz_sc01375.1.g00060.1.sm.mkhc, Zpz_sc00257.1.g00150.1.sm.mkhc, Zpz_sc02144.1.g00170.1.sm.mkhc, Zpz_sc03692.1.g00020.1.sm.mkhc, Zpz_sc01713.1.g00100.1.am.mk, Zpz_sc01789.1.g00090.1.sm.mkhc, Zpz_sc00209.1.g00410.1.sm.mk, Zpz_sc00927.1.g00070.1.am.mk, Zpz_sc00686.1.g00330.1.sm.mk, Zpz_sc00124.1.g00390.1.sm.mk, Zpz_sc00020.1.g00280.1.sm.mkhc, Zpz_sc00836.1.g00100.1.sm.mkhc, Zpz_sc00712.1.g00060.1.am.mk, Zpz_sc02934.1.g00090.1.am.mkhc, Zpz_sc00121.1.g00390.1.am.mkhc, Zpz_sc00258.1.g00500.1.sm.mkhc, Zpz_sc01979.1.g00050.1.sm.mk, Zpz_sc00452.1.g00170.1.sm.mkhc, Zpz_sc01431.1.g00140.1.am.mk,
Zpz_sc00585.1.g00270.1.sm.mkhc, Zpz_sc00900.1.g00080.1.am.mkhc, Zpz_sc01338.1.g00120.1.sm.mk, Zpz_sc01160.1.g00230.1.sm.mkhc, Zpz_sc00919.1.g00170.1.am.mk, Zpz_sc00047.1.g00150.1.sm.mkhc, Zpz_sc00591.1.g00020.1.sm.mkhc, Zpz_sc00940.1.g00280.1.am.mk, Zpz_sc01697.1.g00070.1.am.mkhc, Zpz_sc02584.1.g00070.1.sm.mkhc, Zpz_sc01223.1.g00090.1.sm.mk, Zpz_sc01189.1.g00070.1.sm.mk, Zpz_sc00863.1.g00100.1.sm.mkhc, Zpz_sc03178.1.g00070.1.am.mkhc, Zpz_sc00161.1.g00290.1.sm.mk, Zpz_sc00645.1.g00130.1.am.mk, Zpz_sc00471.1.g00020.1.sm.mkhc, Zpz_sc00676.1.g00030.1.sm.mk, Zpz_sc00725.1.g00080.1.am.mk, Zpz_sc01165.1.g00240.1.sm.mk, Zpz_sc02770.1.g00030.1.am.mk, Zpz_sc00001.1.g00210.1.sm.mkhc, Zpz_sc01916.1.g00110.1.sm.mk, Zpz_sc00261.1.g00570.1.sm.mkhc, Zpz_sc00435.1.g00340.1.sm.mk,
Zpz_sc00084.1.g00120.1.am.mk, Zpz_sc00022.1.g00290.1.sm.mkhc, Zpz_sc00410.1.g00300.1.am.mk, Zpz_sc03783.1.g00060.1.sm.mk, Zpz_sc00546.1.g00300.1.sm.mkhc, Zpz_sc00804.1.g00040.1.sm.mkhc, Zpz_sc01239.1.g00010.1.sm.mk, Zpz_sc01793.1.g00170.1.am.mkhc, Zpz_sc01605.1.g00010.1.am.mk, Zpz_sc00724.1.g00140.1.sm.mkhc, Zpz_sc00050.1.g00180.1.am.mkhc, Zpz_sc01826.1.g00060.1.sm.mkhc, Zpz_sc00210.1.g00490.1.sm.mkhc, Zpz_sc00999.1.g00090.1.sm.mkhc, Zpz_sc01364.1.g00060.1.sm.mk, Zpz_sc03404.1.g00020.1.am.mk, Zpz_sc00337.1.g00320.1.sm.mk, Zpz_sc00159.1.g00070.1.am.mk, Zpz_sc00036.1.g01080.1.am.mkhc, Zpz_sc01619.1.g00080.1.sm.mkhc, Zpz_sc00154.1.g00250.1.sm.mk, Zpz_sc01314.1.g00080.1.sm.mk, Zpz_sc03162.1.g00080.1.am.mk, Zpz_sc00919.1.g00080.1.am.mk, Zpz_sc02321.1.g00030.1.am.mkhc,
Zpz_sc01165.1.g00040.1.sm.mkhc, Zpz_sc04772.1.g00030.1.am.mk, Zpz_sc00954.1.g00180.1.am.mk, Zpz_sc02206.1.g00100.1.am.mkhc, Zpz_sc02116.1.g00090.1.sm.mk, Zpz_sc00924.1.g00090.1.sm.mkhc, Zpz_sc00725.1.g00060.1.sm.mk, Zpz_sc00036.1.g00200.1.am.mk, Zpz_sc00096.1.g00390.1.am.mk, Zpz_sc00535.1.g00190.1.sm.mkhc, Zpz_sc03520.1.g00060.1.am.mk, Zpz_sc02235.1.g00040.1.am.mk, Zpz_sc00468.1.g00120.1.sm.mk, Zpz_sc00001.1.g00410.1.am.mkhc, Zpz_sc00264.1.g00260.1.sm.mkhc, Zpz_sc00045.1.g00200.1.sm.mkhc, Zpz_sc00699.1.g00360.1.sm.mkhc, Zpz_sc00567.1.g00140.1.sm.mkhc, Zpz_sc00148.1.g00550.1.sm.mkhc, Zpz_sc00734.1.g00110.1.am.mk, Zpz_sc00665.1.g00300.1.sm.mkhc, Zpz_sc01951.1.g00040.1.sm.mkhc, Zpz_sc01727.1.g00090.1.am.mk, Zpz_sc02816.1.g00060.1.am.mk, Zpz_sc01313.1.g00050.1.sm.mkhc,
Zpz_sc00096.1.g00110.1.sm.mkhc, Zpz_sc01821.1.g00030.1.sm.mkhc, Zpz_sc00591.1.g00210.1.sm.mkhc, Zpz_sc00142.1.g00290.1.am.mk, Zpz_sc01496.1.g00130.1.am.mk, Zpz_sc01746.1.g00060.1.am.mk, Zpz_sc00521.1.g00260.1.am.mkhc, Zpz_sc00090.1.g00200.1.am.mk, Zpz_sc01486.1.g00010.1.sm.mkhc, Zpz_sc01803.1.g00150.1.sm.mk, Zpz_sc01056.1.g00070.1.sm.mkhc, Zpz_sc00800.1.g00090.1.am.mkhc, Zpz_sc00015.1.g00980.1.am.mkhc, Zpz_sc00371.1.g00330.1.am.mkhc, Zpz_sc02102.1.g00100.1.sm.mkhc, Zpz_sc00121.1.g00270.1.am.mk, Zpz_sc00644.1.g00140.1.sm.mk, Zpz_sc02108.1.g00060.1.am.mk, Zpz_sc01159.1.g00100.1.am.mk, Zpz_sc00018.1.g00660.1.sm.mk, Zpz_sc00208.1.g00130.1.sm.mk, Zpz_sc01121.1.g00020.1.am.mk, Zpz_sc00013.1.g00090.1.am.mkhc, Zpz_sc01417.1.g00030.1.sm.mk, Zpz_sc03593.1.g00030.1.sm.mkhc,
Zpz_sc02414.1.g00140.1.am.mk, Zpz_sc00547.1.g00120.1.am.mk, Zpz_sc00406.1.g00070.1.am.mk, Zpz_sc00486.1.g00280.1.sm.mkhc, Zpz_sc00996.1.g00130.1.sm.mk, Zpz_sc00121.1.g00630.1.am.mkhc, Zpz_sc04561.1.g00020.1.sm.mkhc, Zpz_sc00957.1.g00110.1.sm.mkhc, Zpz_sc00794.1.g00060.1.sm.mkhc, Zpz_sc00403.1.g00030.1.sm.mk, Zpz_sc00734.1.g00030.1.am.mk, Zpz_sc00719.1.g00250.1.am.mk, Zpz_sc00634.1.g00120.1.sm.mkhc, Zpz_sc02636.1.g00090.1.sm.mk, Zpz_sc01167.1.g00080.1.sm.mkhc, Zpz_sc02013.1.g00190.1.sm.mkhc, Zpz_sc00361.1.g00060.1.sm.mk, Zpz_sc00026.1.g00730.1.am.mk, Zpz_sc00036.1.g00290.1.sm.mkhc, Zpz_sc00057.1.g00080.1.am.mk, Zpz_sc00034.1.g00450.1.am.mkhc, Zpz_sc02986.1.g00010.1.sm.mk, Zpz_sc00053.1.g00310.1.sm.mkhc, Zpz_sc00376.1.g00130.1.am.mkhc, Zpz_sc02399.1.g00100.1.sm.mk,
Zpz_sc01417.1.g00140.1.sm.mkhc, Zpz_sc01250.1.g00060.1.sm.mk, Zpz_sc00547.1.g00020.1.am.mk, Zpz_sc00252.1.g00160.1.sm.mkhc, Zpz_sc03727.1.g00010.1.sm.mkhc, Zpz_sc03199.1.g00020.1.sm.mk, Zpz_sc00650.1.g00320.1.am.mk, Zpz_sc03328.1.g00060.1.am.mk, Zpz_sc00544.1.g00180.1.am.mk, Zpz_sc03655.1.g00020.1.sm.mkhc, Zpz_sc01694.1.g00050.1.sm.mkhc, Zpz_sc00521.1.g00380.1.sm.mkhc, Zpz_sc01056.1.g00010.1.am.mk, Zpz_sc01682.1.g00090.1.am.mk, Zpz_sc00007.1.g00390.1.am.mk, Zpz_sc01248.1.g00180.1.sm.mkhc, Zpz_sc00318.1.g00220.1.am.mk, Zpz_sc01164.1.g00140.1.am.mk, Zpz_sc03067.1.g00080.1.sm.mk, Zpz_sc00592.1.g00150.1.sm.mkhc, Zpz_sc01862.1.g00070.1.sm.mkhc, Zpz_sc00301.1.g00280.1.am.mkhc, Zpz_sc04278.1.g00050.1.sm.mk, Zpz_sc00537.1.g00220.1.am.mkhc, Zpz_sc01559.1.g00040.1.sm.mkhc,
Zpz_sc00091.1.g00450.1.am.mk, Zpz_sc01078.1.g00050.1.am.mk, Zpz_sc00102.1.g00090.1.sm.mkhc, Zpz_sc00049.1.g00040.1.sm.mkhc, Zpz_sc00029.1.g00530.1.sm.mk, Zpz_sc02611.1.g00010.1.am.mk, Zpz_sc00164.1.g00250.1.sm.mk, Zpz_sc00004.1.g01130.1.sm.mkhc, Zpz_sc03700.1.g00010.1.sm.mkhc, Zpz_sc01916.1.g00100.1.sm.mkhc, Zpz_sc00946.1.g00020.1.am.mk, Zpz_sc00034.1.g00590.1.am.mk, Zpz_sc00452.1.g00130.1.sm.mkhc, Zpz_sc00393.1.g00390.1.am.mkhc, Zpz_sc00518.1.g00240.1.sm.mk, Zpz_sc00406.1.g00280.1.am.mk, Zpz_sc01196.1.g00230.1.am.mkhc, Zpz_sc01049.1.g00020.1.am.mk, Zpz_sc03582.1.g00100.1.am.mk, Zpz_sc00411.1.g00300.1.sm.mkhc, Zpz_sc00568.1.g00110.1.sm.mkhc, Zpz_sc01239.1.g00050.1.am.mkhc, Zpz_sc04315.1.g00010.1.sm.mkhc, Zpz_sc00635.1.g00120.1.sm.mk, Zpz_sc01902.1.g00010.1.am.mk,
Zpz_sc01272.1.g00220.1.sm.mk, Zpz_sc00393.1.g00170.1.sm.mkhc, Zpz_sc00002.1.g00150.1.am.mk, Zpz_sc00088.1.g00480.1.sm.mk, Zpz_sc00746.1.g00220.1.am.mk, Zpz_sc00097.1.g00830.1.sm.mk, Zpz_sc01248.1.g00110.1.am.mk, Zpz_sc00274.1.g00010.1.am.mk, Zpz_sc01511.1.g00010.1.am.mk, Zpz_sc01944.1.g00030.1.sm.mkhc, Zpz_sc00347.1.g00050.1.am.mkhc, Zpz_sc02182.1.g00010.1.sm.mkhc, Zpz_sc00172.1.g00190.1.am.mk, Zpz_sc00947.1.g00140.1.am.mk, Zpz_sc00523.1.g00050.1.am.mkhc, Zpz_sc00127.1.g00320.1.sm.mkhc, Zpz_sc00168.1.g00440.1.sm.mkhc, Zpz_sc04541.1.g00010.1.am.mk, Zpz_sc03539.1.g00060.1.am.mkhc, Zpz_sc02964.1.g00020.1.am.mk, Zpz_sc03089.1.g00050.1.sm.mkhc, Zpz_sc02339.1.g00100.1.am.mk, Zpz_sc00927.1.g00060.1.am.mk, Zpz_sc01919.1.g00220.1.am.mk, Zpz_sc01292.1.g00090.1.sm.mk,
Zpz_sc00919.1.g00160.1.am.mk, Zpz_sc01272.1.g00100.1.sm.mkhc, Zpz_sc00558.1.g00060.1.sm.mkhc, Zpz_sc00047.1.g00310.1.sm.mkhc, Zpz_sc00919.1.g00180.1.sm.mk, Zpz_sc03927.1.g00060.1.sm.mkhc, Zpz_sc00045.1.g00560.1.am.mk, Zpz_sc04068.1.g00030.1.sm.mk, Zpz_sc00687.1.g00330.1.sm.mkhc, Zpz_sc01789.1.g00100.1.sm.mkhc, Zpz_sc00680.1.g00110.1.sm.mkhc, Zpz_sc02409.1.g00140.1.am.mk, Zpz_sc00108.1.g00540.1.sm.mkhc, Zpz_sc00563.1.g00170.1.am.mk, Zpz_sc00371.1.g00050.1.sm.mkhc, Zpz_sc02361.1.g00080.1.sm.mk, Zpz_sc01826.1.g00010.1.sm.mkhc, Zpz_sc01373.1.g00090.1.sm.mkhc, Zpz_sc02515.1.g00070.1.am.mkhc, Zpz_sc02508.1.g00130.1.am.mkhc, Zpz_sc01810.1.g00040.1.am.mk, Zpz_sc02528.1.g00100.1.sm.mkhc, Zpz_sc02677.1.g00050.1.am.mk, Zpz_sc00278.1.g00060.1.am.mkhc, Zpz_sc02357.1.g00040.1.sm.mk,
Zpz_sc03259.1.g00070.1.sm.mkhc, Zpz_sc01715.1.g00030.1.sm.mkhc, Zpz_sc00854.1.g00220.1.am.mk, Zpz_sc00002.1.g00230.1.sm.mkhc, Zpz_sc00700.1.g00120.1.am.mk, Zpz_sc00435.1.g00390.1.sm.mkhc, Zpz_sc00350.1.g00060.1.am.mk, Zpz_sc00104.1.g00290.1.sm.mkhc, Zpz_sc00018.1.g00420.1.am.mk, Zpz_sc00107.1.g00400.1.am.mk, Zpz_sc03211.1.g00070.1.sm.mk, Zpz_sc01211.1.g00280.1.es.mkhc, Zpz_sc00046.1.g00690.1.sm.mkhc, Zpz_sc01531.1.g00020.1.sm.mkhc, Zpz_sc00695.1.g00260.1.am.mk, Zpz_sc00411.1.g00020.1.sm.mkhc, Zpz_sc02754.1.g00020.1.sm.mkhc, Zpz_sc02741.1.g00060.1.sm.mkhc, Zpz_sc00395.1.g00410.1.es.mkhc, Zpz_sc02273.1.g00010.1.sm.mkhc, Zpz_sc00058.1.g00570.1.sm.mkhc, Zpz_sc01945.1.g00040.1.sm.mkhc, Zpz_sc00368.1.g00010.1.am.mk, Zpz_sc00697.1.g00160.1.sm.mk, Zpz_sc00830.1.g00080.1.sm.mkhc,
Zpz_sc02366.1.g00110.1.sm.mkhc, Zpz_sc00006.1.g00490.1.am.mk, Zpz_sc00539.1.g00050.1.am.mk, Zpz_sc00858.1.g00130.1.sm.mkhc, Zpz_sc01790.1.g00020.1.sm.mkhc, Zpz_sc00036.1.g01060.1.am.mkhc, Zpz_sc01194.1.g00110.1.am.mk, Zpz_sc01121.1.g00050.1.sm.mk, Zpz_sc00699.1.g00390.1.am.mkhc, Zpz_sc01859.1.g00130.1.am.mk, Zpz_sc04681.1.g00030.1.am.mk, Zpz_sc00361.1.g00320.1.am.mk, Zpz_sc01228.1.g00100.1.sm.mkhc, Zpz_sc00282.1.g00220.1.sm.mkhc, Zpz_sc00278.1.g00440.1.am.mkhc, Zpz_sc01136.1.g00010.1.sm.mkhc, Zpz_sc01076.1.g00110.1.sm.mkhc, Zpz_sc00096.1.g00160.1.am.mk, Zpz_sc00769.1.g00010.1.am.mk, Zpz_sc00588.1.g00150.1.sm.mk, Zpz_sc00281.1.g00020.1.am.mkhc, Zpz_sc02440.1.g00060.1.am.mkhc, Zpz_sc00608.1.g00020.1.sm.mkhc, Zpz_sc00361.1.g00110.1.am.mkhc, Zpz_sc03495.1.g00080.1.sm.mk,
Zpz_sc00188.1.g00580.1.sm.mkhc, Zpz_sc00001.1.g02480.1.am.mk, Zpz_sc02469.1.g00020.1.am.mkhc, Zpz_sc03449.1.g00020.1.am.mkhc, Zpz_sc02273.1.g00020.1.am.mk, Zpz_sc01721.1.g00050.1.am.mk, Zpz_sc01068.1.g00010.1.am.mkhc, Zpz_sc00466.1.g00130.1.sm.mk, Zpz_sc01239.1.g00080.1.sm.mkhc, Zpz_sc00433.1.g00190.1.sm.mkhc, Zpz_sc00073.1.g00010.1.am.mk, Zpz_sc00029.1.g00810.1.sm.mkhc, Zpz_sc00046.1.g00560.1.am.mkhc, Zpz_sc01021.1.g00100.1.sm.mkhc, Zpz_sc00064.1.g00410.1.sm.mkhc, Zpz_sc00168.1.g00280.1.sm.mk, Zpz_sc01732.1.g00070.1.am.mk, Zpz_sc00148.1.g00100.1.sm.mkhc, Zpz_sc01662.1.g00100.1.sm.mk, Zpz_sc00811.1.g00360.1.sm.mkhc, Zpz_sc03071.1.g00100.1.sm.mk, Zpz_sc00506.1.g00080.1.am.mkhc, Zpz_sc00001.1.g00240.1.am.mkhc, Zpz_sc02593.1.g00120.1.am.mk, Zpz_sc00522.1.g00020.1.sm.mk,
Zpz_sc01211.1.g00270.1.am.mk, Zpz_sc01382.1.g00160.1.sm.mkhc, Zpz_sc02705.1.g00060.1.am.mk, Zpz_sc00495.1.g00040.1.am.mk, Zpz_sc01263.1.g00070.1.am.mk, Zpz_sc00200.1.g00200.1.sm.mk, Zpz_sc00048.1.g00200.1.sm.mk, Zpz_sc02569.1.g00050.1.sm.mkhc, Zpz_sc00477.1.g00100.1.sm.mkhc, Zpz_sc00027.1.g01060.1.sm.mkhc, Zpz_sc02704.1.g00020.1.am.mkhc, Zpz_sc00113.1.g00330.1.am.mk, Zpz_sc00232.1.g00400.1.am.mk, Zpz_sc00264.1.g00410.1.am.mk, Zpz_sc01101.1.g00220.1.sm.mk, Zpz_sc00196.1.g00280.1.sm.mk, Zpz_sc01210.1.g00150.1.sm.mkhc, Zpz_sc00373.1.g00130.1.sm.mk, Zpz_sc03371.1.g00060.1.sm.mk, Zpz_sc00165.1.g00520.1.am.mk, Zpz_sc00636.1.g00370.1.am.mk, Zpz_sc01930.1.g00060.1.am.mk, Zpz_sc02785.1.g00030.1.am.mk, Zpz_sc00026.1.g00030.1.am.mk, Zpz_sc00003.1.g00790.1.am.mk,
Zpz_sc04305.1.g00020.1.sm.mk, Zpz_sc02515.1.g00050.1.sm.mkhc, Zpz_sc00166.1.g00270.1.am.mk, Zpz_sc02465.1.g00080.1.sm.mkhc, Zpz_sc00399.1.g00110.1.am.mk, Zpz_sc01988.1.g00130.1.sm.mkhc, Zpz_sc03865.1.g00060.1.am.mk, Zpz_sc00434.1.g00080.1.sm.mkhc, Zpz_sc00155.1.g00280.1.sm.mkhc, Zpz_sc00257.1.g00450.1.am.mkhc, Zpz_sc03745.1.g00010.1.am.mkhc, Zpz_sc00079.1.g00150.1.am.mk, Zpz_sc00181.1.g00570.1.am.mk, Zpz_sc00518.1.g00320.1.sm.mkhc, Zpz_sc02786.1.g00050.1.am.mk, Zpz_sc00414.1.g00140.1.sm.mk, Zpz_sc02761.1.g00090.1.sm.mkhc, Zpz_sc00079.1.g00190.1.sm.mk, Zpz_sc00750.1.g00030.1.sm.mkhc, Zpz_sc03151.1.g00020.1.sm.mkhc, Zpz_sc01392.1.g00020.1.sm.mkhc, Zpz_sc02848.1.g00020.1.sm.mkhc, Zpz_sc01056.1.g00170.1.am.mk, Zpz_sc04521.1.g00030.1.am.mk, Zpz_sc02334.1.g00020.1.sm.mkhc,
Zpz_sc00371.1.g00390.1.sm.mk, Zpz_sc00172.1.g00320.1.sm.mkhc, Zpz_sc01525.1.g00160.1.sm.mk, Zpz_sc00818.1.g00250.1.sm.mkhc, Zpz_sc02583.1.g00060.1.sm.mkhc, Zpz_sc03585.1.g00020.1.sm.mkhc, Zpz_sc03364.1.g00010.1.sm.mkhc, Zpz_sc01098.1.g00070.1.sm.mk, Zpz_sc01662.1.g00210.1.am.mk, Zpz_sc00546.1.g00040.1.am.mkhc, Zpz_sc00119.1.g00540.1.sm.mk, Zpz_sc01559.1.g00030.1.sm.mkhc, Zpz_sc01596.1.g00110.1.am.mk, Zpz_sc00181.1.g00180.1.sm.mk, Zpz_sc00563.1.g00300.1.sm.mkhc, Zpz_sc00102.1.g00070.1.am.mk, Zpz_sc02563.1.g00010.1.sm.mk, Zpz_sc00151.1.g00030.1.am.mk, Zpz_sc01422.1.g00160.1.sm.mkhc, Zpz_sc00496.1.g00150.1.sm.mkhc, Zpz_sc00291.1.g00080.1.sm.mkhc, Zpz_sc00200.1.g00190.1.sm.mk, Zpz_sc01027.1.g00230.1.sm.mkhc, Zpz_sc03941.1.g00020.1.sm.mk, Zpz_sc00350.1.g00370.1.sm.mkhc,
Zpz_sc00286.1.g00280.1.am.mk, Zpz_sc02144.1.g00160.1.am.mk, Zpz_sc02477.1.g00050.1.sm.mkhc, Zpz_sc04586.1.g00030.1.am.mkhc, Zpz_sc00077.1.g00390.1.am.mkhc, Zpz_sc00097.1.g00120.1.sm.mkhc, Zpz_sc01322.1.g00200.1.sm.mkhc, Zpz_sc00476.1.g00230.1.sm.mkhc, Zpz_sc00527.1.g00370.1.sm.mkhc, Zpz_sc00121.1.g00480.1.am.mk, Zpz_sc00787.1.g00070.1.am.mkhc, Zpz_sc00964.1.g00220.1.am.mkhc, Zpz_sc00707.1.g00110.1.am.mk, Zpz_sc00382.1.g00260.1.am.mk, Zpz_sc00150.1.g00260.1.am.mk, Zpz_sc03319.1.g00030.1.sm.mk, Zpz_sc04251.1.g00010.1.sm.mk, Zpz_sc01430.1.g00100.1.sm.mkhc, Zpz_sc02768.1.g00040.1.am.mkhc, Zpz_sc00084.1.g00450.1.sm.mkhc, Zpz_sc01397.1.g00040.1.sm.mkhc, Zpz_sc03203.1.g00040.1.sm.mkhc, Zpz_sc02400.1.g00090.1.sm.mk, Zpz_sc01603.1.g00020.1.sm.mkhc, Zpz_sc00001.1.g03220.1.am.mk,
Zpz_sc00045.1.g00430.1.sm.mkhc, Zpz_sc00027.1.g00060.1.sm.mkhc, Zpz_sc00766.1.g00130.1.am.mk, Zpz_sc01954.1.g00050.1.sm.mkhc, Zpz_sc00356.1.g00450.1.sm.mkhc, Zpz_sc01852.1.g00050.1.am.mkhc, Zpz_sc02349.1.g00090.1.sm.mk, Zpz_sc01020.1.g00080.1.am.mk, Zpz_sc04737.1.g00010.1.sm.mk, Zpz_sc01185.1.g00080.1.am.mk, Zpz_sc00563.1.g00190.1.sm.mkhc, Zpz_sc02466.1.g00110.1.am.mk, Zpz_sc00020.1.g01030.1.am.mk, Zpz_sc00251.1.g00240.1.sm.mkhc, Zpz_sc00158.1.g00520.1.sm.mk, Zpz_sc00982.1.g00130.1.am.mk, Zpz_sc02497.1.g00100.1.am.mk, Zpz_sc00155.1.g00200.1.am.mkhc, Zpz_sc00764.1.g00290.1.am.mk, Zpz_sc00275.1.g00310.1.am.mk, Zpz_sc02666.1.g00040.1.am.mk, Zpz_sc01938.1.g00120.1.am.mk, Zpz_sc00055.1.g00400.1.am.mk, Zpz_sc00443.1.g00130.1.sm.mk, Zpz_sc01603.1.g00080.1.am.mk,
Zpz_sc03538.1.g00040.1.sm.mk, Zpz_sc00086.1.g00300.1.sm.mk, Zpz_sc01181.1.g00030.1.am.mk, Zpz_sc00030.1.g00120.1.sm.mk, Zpz_sc01447.1.g00050.1.sm.mkhc, Zpz_sc02395.1.g00030.1.am.mkhc, Zpz_sc02529.1.g00030.1.am.mk, Zpz_sc00544.1.g00060.1.sm.mkhc, Zpz_sc00107.1.g00220.1.am.mkhc, Zpz_sc00015.1.g00480.1.sm.mk, Zpz_sc00222.1.g00060.1.sm.mk, Zpz_sc00509.1.g00220.1.am.mk, Zpz_sc01132.1.g00050.1.sm.mk, Zpz_sc01156.1.g00040.1.am.mk, Zpz_sc02473.1.g00010.1.sm.mkhc, Zpz_sc03269.1.g00040.1.am.mk, Zpz_sc00793.1.g00220.1.am.mk, Zpz_sc02301.1.g00030.1.sm.mk, Zpz_sc00069.1.g00600.1.sm.mkhc, Zpz_sc01860.1.g00140.1.am.mk, Zpz_sc00036.1.g00630.1.sm.mk, Zpz_sc01221.1.g00220.1.sm.mk, Zpz_sc01559.1.g00210.1.sm.mkhc, Zpz_sc00109.1.g00570.1.sm.mkhc, Zpz_sc00353.1.g00170.1.am.mk,
Zpz_sc03590.1.g00070.1.sm.mkhc, Zpz_sc01254.1.g00050.1.sm.mk, Zpz_sc00362.1.g00070.1.sm.mk, Zpz_sc01527.1.g00110.1.sm.mkhc, Zpz_sc04560.1.g00040.1.am.mk, Zpz_sc00148.1.g00320.1.sm.mk, Zpz_sc00237.1.g00610.1.am.mk, Zpz_sc00003.1.g00410.1.am.mk, Zpz_sc03174.1.g00080.1.sm.mk, Zpz_sc02978.1.g00090.1.am.mk, Zpz_sc03640.1.g00070.1.sm.mk, Zpz_sc00283.1.g00160.1.sm.mk, Zpz_sc00031.1.g00750.1.sm.mk, Zpz_sc01008.1.g00110.1.am.mk, Zpz_sc01096.1.g00120.1.sm.mkhc, Zpz_sc01633.1.g00040.1.am.mk, Zpz_sc00140.1.g00240.1.sm.mk, Zpz_sc01046.1.g00050.1.am.mk, Zpz_sc00853.1.g00070.1.am.mk, Zpz_sc00012.1.g00890.1.am.mk, Zpz_sc01161.1.g00150.1.am.mk, Zpz_sc02695.1.g00040.1.am.mk, Zpz_sc00448.1.g00010.1.sm.mk, Zpz_sc03332.1.g00010.1.am.mk, Zpz_sc00013.1.g00620.1.am.mk,
Zpz_sc01826.1.g00050.1.sm.mkhc, Zpz_sc02720.1.g00050.1.sm.mk, Zpz_sc00090.1.g00420.1.am.mk, Zpz_sc01217.1.g00080.1.sm.mkhc, Zpz_sc01105.1.g00120.1.sm.mkhc, Zpz_sc01750.1.g00070.1.sm.mkhc, Zpz_sc00521.1.g00240.1.am.mk, Zpz_sc02968.1.g00080.1.am.mk, Zpz_sc00223.1.g00180.1.am.mk, Zpz_sc02769.1.g00030.1.sm.mkhc, Zpz_sc03263.1.g00060.1.sm.mkhc, Zpz_sc00414.1.g00150.1.sm.mk, Zpz_sc02927.1.g00030.1.am.mk, Zpz_sc01006.1.g00070.1.am.mk, Zpz_sc00399.1.g00200.1.am.mk, Zpz_sc00661.1.g00030.1.sm.mkhc, Zpz_sc00365.1.g00180.1.sm.mkhc, Zpz_sc02814.1.g00070.1.sm.mk, Zpz_sc03570.1.g00010.1.sm.mkhc, Zpz_sc00104.1.g00530.1.sm.mkhc, Zpz_sc00008.1.g01310.1.sm.mkhc, Zpz_sc03262.1.g00030.1.sm.mkhc, Zpz_sc01373.1.g00250.1.sm.mkhc, Zpz_sc01689.1.g00120.1.sm.mk, Zpz_sc00174.1.g00350.1.am.mk,
Zpz_sc01162.1.g00190.1.sm.mkhc, Zpz_sc00631.1.g00260.1.sm.mkhc, Zpz_sc01161.1.g00090.1.am.mkhc, Zpz_sc01516.1.g00100.1.am.mk, Zpz_sc01027.1.g00140.1.sm.mk, Zpz_sc03408.1.g00010.1.sm.mk, Zpz_sc02357.1.g00030.1.sm.mk, Zpz_sc01283.1.g00100.1.am.mk, Zpz_sc04304.1.g00040.1.am.mk, Zpz_sc00130.1.g00600.1.sm.mkhc, Zpz_sc03097.1.g00020.1.sm.mkhc, Zpz_sc00254.1.g00260.1.sm.mkhc, Zpz_sc00793.1.g00140.1.sm.mk, Zpz_sc04341.1.g00010.1.am.mk, Zpz_sc00587.1.g00130.1.sm.mkhc, Zpz_sc00084.1.g00610.1.es.mkhc, Zpz_sc00112.1.g00080.1.am.mk, Zpz_sc00257.1.g00060.1.sm.mk, Zpz_sc04195.1.g00030.1.am.mkhc, Zpz_sc00472.1.g00090.1.sm.mkhc, Zpz_sc02421.1.g00100.1.am.mk, Zpz_sc00509.1.g00260.1.sm.mkhc, Zpz_sc01329.1.g00120.1.sm.mkhc, Zpz_sc00277.1.g00260.1.sm.mkhc, Zpz_sc00013.1.g00280.1.sm.mkhc,
Zpz_sc00671.1.g00030.1.am.mk, Zpz_sc00341.1.g00170.1.sm.mkhc, Zpz_sc00964.1.g00260.1.sm.mk, Zpz_sc00861.1.g00210.1.sm.mkhc, Zpz_sc02421.1.g00150.1.am.mkhc, Zpz_sc00412.1.g00070.1.sm.mkhc, Zpz_sc00278.1.g00200.1.sm.mkhc, Zpz_sc00069.1.g00640.1.sm.mk, Zpz_sc02240.1.g00060.1.am.mkhc, Zpz_sc00096.1.g00230.1.am.mkhc, Zpz_sc00351.1.g00320.1.sm.mk, Zpz_sc02190.1.g00130.1.sm.mkhc, Zpz_sc03049.1.g00020.1.sm.mkhc, Zpz_sc00459.1.g00190.1.sm.mkhc, Zpz_sc01610.1.g00080.1.am.mk, Zpz_sc00535.1.g00030.1.sm.mkhc, Zpz_sc02569.1.g00040.1.am.mk, Zpz_sc00031.1.g00630.1.sm.mk, Zpz_sc00585.1.g00210.1.am.mk, Zpz_sc00625.1.g00050.1.sm.mk, Zpz_sc00838.1.g00060.1.sm.mkhc, Zpz_sc00007.1.g00440.1.am.mk, Zpz_sc01729.1.g00040.1.sm.mkhc, Zpz_sc02722.1.g00030.1.am.mkhc, Zpz_sc00857.1.g00190.1.sm.mkhc,
Zpz_sc01305.1.g00020.1.es.mkhc, Zpz_sc02386.1.g00010.1.sm.mkhc, Zpz_sc01746.1.g00080.1.sm.mk, Zpz_sc01559.1.g00230.1.am.mk, Zpz_sc01143.1.g00060.1.am.mk, Zpz_sc00187.1.g00610.1.am.mk, Zpz_sc02146.1.g00090.1.am.mkhc, Zpz_sc01829.1.g00060.1.sm.mk, Zpz_sc00219.1.g00060.1.am.mk, Zpz_sc00062.1.g00330.1.am.mkhc, Zpz_sc00883.1.g00230.1.sm.mkhc, Zpz_sc00550.1.g00220.1.am.mkhc, Zpz_sc02978.1.g00080.1.am.mkhc, Zpz_sc00124.1.g00180.1.sm.mk, Zpz_sc01162.1.g00170.1.am.mk
